Staphylococcus lugdunensis RMLUG1

Carbohydrate-active enzymes of this genome, by CAZy family (locus or protein name [GenBank protein]).
Taxonomy ID: 28035
Lineage: cellular organisms; Bacteria; Bacillati; Bacillota; Bacilli; Caryophanales; Staphylococcaceae; Staphylococcus
Glycoside Hydrolases (GH) in 16 proteins; GlycosylTransferases (GT) in 24 proteins; Carbohydrate Esterases (CE) in 2 proteins; Carbohydrate-Binding Modules (CBM) in 4 proteins

GH1
  LFR23_08135 (LacG) [UZW94029.1]
  LFR23_05965 [UZW93939.1]
GH13
  LFR23_03425 (TreC) [UZW93471.1]
  LFR23_11095 [UZW94050.1]
GH20
  LFR23_04170 [UZW93609.1]
GH25
  LFR23_03790 [UZW93538.1]
GH32
  LFR23_03910 [UZW93562.1]
  LFR23_08880 [UZW92197.1]
GH73
  LFR23_09865 [UZW92349.1]
  LFR23_07620 [UZW91969.1]
  LFR23_04605 [UZW93682.1]
  LFR23_05585 [UZW93868.1]
  LFR23_00665 [UZW92967.1]
GH170
  LFR23_07585 [UZW91962.1]
GHnc
  LFR23_08610 [UZW92149.1]
  LFR23_06165 [UZW91692.1]
GT2
  LFR23_02425 [UZW93301.1]
  LFR23_02150 [UZW93248.1]
  LFR23_06020 [UZW93950.1]
  LFR23_04985 [UZW93755.1]
  LFR23_04280 [UZW93628.1]
  LFR23_02450 [UZW93306.1]
  LFR23_02835 [UZW93377.1]
  LFR23_04165 (PgaC) [UZW93608.1]
  LFR23_06015 [UZW93949.1]
GT4
  LFR23_05750 [UZW93898.1]
  LFR23_06600 [UZW91775.1]
  LFR23_07370 [UZW91921.1]
  LFR23_06210 [UZW91700.1]
  LFR23_11305 (BshA) [UZW92622.1]
  LFR23_02430 [UZW93302.1]
GT26
  LFR23_02485 [UZW93311.1]
GT28
  LFR23_00825 [UZW92995.1]
  LFR23_11620 [UZW92681.1]
GT51
  LFR23_11345 [UZW92630.1]
  LFR23_09355 (SgtB) [UZW92289.1]
  LFR23_10065 [UZW92387.1]
GT119
  LFR23_08665 [UZW92160.1]
  LFR23_00350 [UZW92907.1]
GTnc
  LFR23_05730 [UZW93894.1]
CE4
  LFR23_04155 (IcaB) [UZW93606.1]
CE9
  LFR23_05390 (NagA) [UZW93830.1]
CBM50
  LFR23_11200 (EbpS) [UZW92602.1]
  LFR23_01875 [UZW93198.1]
CBM50+CBM50
  LFR23_02330 [UZW93282.1]
CBM50+CBM50+CBM50
  LFR23_03475 [UZW93478.1]